Novobiocin biosynthesis - Streptomyces anulatus
KEGG pathway sanl00401
Organism: Streptomyces anulatus (Prokaryotes > Bacteria > Actinomycetota > Streptomyces)
Projected from a reference pathway through KEGG orthologs, so not all of it need apply to this organism.
Only part of this genome's gene assignments is listed here.
Class: Metabolism > Biosynthesis of other secondary metabolites

Reactions:
L-Tyrosine <=> 3-(4-Hydroxyphenyl)pyruvate. L-Tyrosine + 2-Oxoglutarate <=> 3-(4-Hydroxyphenyl)pyruvate + L-Glutamate (R00734, EC 2.6.1.1, 2.6.1.9). Catalysed by aspartate aminotransferase: KZO11_22470; histidinol-phosphate aminotransferase: cobC (KZO11_06835), KZO11_07820, hisC (KZO11_17840).
3-Dimethylallyl-4-hydroxybenzoate + 3-Amino-4,7-dihydroxy-8-chlorocoumarin => Chlorobiocic acid. 3-Amino-4,7-dihydroxy-8-chlorocoumarin + 3-Dimethylallyl-4-hydroxybenzoate <=> Chlorobiocic acid (R06776). Catalysed by 8-demethylnovobiocic acid synthase: KZO11_24540.
3-Dimethylallyl-4-hydroxybenzoate + 3-Amino-4,7-dihydroxycoumarin => 8-Demethylnovobiocic acid. ATP + 3-Dimethylallyl-4-hydroxybenzoate + 3-Amino-4,7-dihydroxycoumarin <=> AMP + Diphosphate + 8-Demethylnovobiocic acid (R10453, EC 6.3.1.15). Catalysed by 8-demethylnovobiocic acid synthase: KZO11_24540.
Prephenate => 3-(4-Hydroxyphenyl)pyruvate. Prephenate + NAD+ <=> 3-(4-Hydroxyphenyl)pyruvate + CO2 + NADH + H+ (R01728, EC 1.3.1.12). Catalysed by prephenate dehydrogenase: KZO11_06305.
3-Methylpyrrole-2,4-dicarboxylic acid + 3-Amino-4,7-dihydroxycoumarin => 5-[[(4,7-Dihydroxy-2-oxo-2H-1-benzopyran-3-yl)amino]carbonyl]-4-methyl-1H-pyrrole-3-carboxylate. 3-Methylpyrrole-2,4-dicarboxylic acid + 3-Amino-4,7-dihydroxycoumarin + ATP <=> 5-[[(4,7-Dihydroxy-2-oxo-2H-1-benzopyran-3-yl)amino]carbonyl]-4-methyl-1H-pyrrole-3-carboxylate + AMP + Diphosphate (R06777). Catalysed by 8-demethylnovobiocic acid synthase: KZO11_24540.
5-[[(4,7-Dihydroxy-2-oxo-2H-1-benzopyran-3-yl)amino]carbonyl]-4-methyl-1H-pyrrole-3-carboxylate + 3-Amino-4,7-dihydroxycoumarin => Coumermic acid. 5-[[(4,7-Dihydroxy-2-oxo-2H-1-benzopyran-3-yl)amino]carbonyl]-4-methyl-1H-pyrrole-3-carboxylate + 3-Amino-4,7-dihydroxycoumarin + ATP + 2 S-Adenosyl-L-methionine <=> Coumermic acid + AMP + Diphosphate + 2 S-Adenosyl-L-homocysteine (R06778). Catalysed by 8-demethylnovobiocic acid synthase: KZO11_24540.
